A KEGG organism pathway
Organism: Methanolobus psychrophilus (Prokaryotes > Archaea > Methanobacteriota > Methanolobus)
Genes are placed on KEGG's reference pathway by orthology. The organism may not use every step.

Genes:
  Mpsy_2074: Proteasome-activating nucleotidase [K03420]
  Mpsy_2444: Proteasome-activating nucleotidase [K03420]
  Mpsy_2726: proteasome subunit alpha [K03432; EC 3.4.25.1]
  Mpsy_2881: proteasome endopeptidase complex [K03433; EC 3.4.25.1]

The pathway described above: Proteasome - Methanolobus psychrophilus
KEGG pathway mpy03050
Class: Genetic Information Processing > Folding, sorting and degradation

The proteasome is a protein-destroying apparatus involved in many essential cellular functions, such as regulation of cell cycle, cell differentiation, signal transduction pathways, antigen processing for appropriate immune responses, stress signaling, inflammatory responses, and apoptosis. It is capable of degrading a variety of cellular proteins in a rapid and timely fashion and most substrate proteins are modified by ubiquitin before their degradation by the proteasome. The proteasome is a large protein complex consisting of a proteolytic core called the 20S particle and ancillary factors that regulate its activity in various ways. The most common form is the 26S proteasome containing one 20S core particle and two 19S regulatory particles that enable the proteasome to degrade ubiquitinated proteins by an ATP-dependent mechanism. Another form is the immunoproteasome containing two 11S regulatory particles, PA28 alpha and PA28 beta, which are induced by interferon gamma under the conditions of intensified immune response. Other regulatory particles include PA28 gamma and PA200. Although PA28 gamma also belongs to a family of activators of the 20S proteasome, it is localized within the nucleus and forms a homoheptamer. PA28 gamma has been implicated in the regulation of cell cycle progression and apoptosis. PA200 has been identified as a large nuclear protein that stimulates proteasomal hydrolysis of peptides.
